MapMan bin: Redox homeostasis > ascorbate-based redox regulation > ascorbate metabolism > L-gulose and D-gluconorate biosynthesis pathways > L-gulono-1,4-lactone oxidase (GULLO)
Species: Arabidopsis thaliana
Database: MapMan bin assignment (MapMan store resource 532)
Identifier: 10.5.8.2.1
Parent bin: Redox homeostasis > ascorbate-based redox regulation > ascorbate metabolism > L-gulose and D-gluconorate biosynthesis pathways

Genes assigned to this bin (7):
- GulLO1 (D-arabinono-1,4-lactone oxidase family protein)
- GulLO2 (D-arabinono-1,4-lactone oxidase family protein)
- GulLO3 (D-arabinono-1,4-lactone oxidase family protein)
- GulLO4 (D-arabinono-1,4-lactone oxidase family protein)
- GulLO5 (D-arabinono-1,4-lactone oxidase family protein)
- GulLO6 (D-arabinono-1,4-lactone oxidase family protein)
- GulLO7 (FAD-dependent oxidoreductase family protein)
